Trehalose biosynthesis in Psychrobacter frigidicola

Class: Glycan biosynthesis. Proteins placed by automatic annotation (unreviewed entries).

Member: trehalose-phosphatase (EC 3.1.3.12). Genes: otsB (ES754_03815, A0A5C7A4C4)
  alpha,alpha-trehalose 6-phosphate + H2O = alpha,alpha-trehalose + phosphate [RHEA:23420]
